A KEGG organism pathway
Organism: Chryseobacterium lactis (Prokaryotes > Bacteria > Bacteroidota > Chryseobacterium)
The steps and any description are KEGG's general ones. This genome's genes are matched to them by orthology.

## Reaction sequence 1
Step 1: L-Methionine => S-Adenosyl-L-methionine. Orthophosphate + Diphosphate + S-Adenosyl-L-methionine <=> ATP + L-Methionine + H2O (R00177, EC 2.5.1.6). Catalysed by S-adenosylmethionine synthetase: EG342_03735.
Step 2: S-Adenosyl-L-methionine => S-Adenosyl-L-homocysteine. S-Adenosyl-L-methionine + DNA cytosine <=> S-Adenosyl-L-homocysteine + 5-Methylcytosine in DNA (R04858, EC 2.1.1.37). Catalysed by DNA (cytosine-5)-methyltransferase 1: dcm (EG342_10030).
Step 3: S-Adenosyl-L-homocysteine => L-Homocysteine. S-Adenosyl-L-homocysteine + H2O <=> Adenosine + L-Homocysteine (R00192, EC 3.13.2.1). Catalysed by adenosylhomocysteinase: EG342_23550.
Step 4: L-Serine + L-Homocysteine => L-Cystathionine. L-Serine + L-Homocysteine <=> L-Cystathionine + H2O (R01290, EC 4.2.1.22). Catalysed by cystathionine beta-synthase: EG342_18655, EG342_24215.

## Reaction sequence 2
Step 1: L-Serine <=> O-Acetyl-L-serine. L-Serine + Acetyl-CoA <=> O-Acetyl-L-serine + CoA (R00586, EC 2.3.1.30). Catalysed by serine O-acetyltransferase: EG342_07155, EG342_18130.
Step 2: O-Acetyl-L-serine + Hydrogen sulfide => L-Cysteine. O-Acetyl-L-serine + Hydrogen sulfide <=> L-Cysteine + Acetate (R00897, EC 2.5.1.47). Catalysed by cysteine synthase: cysK (EG342_18135).

## Reaction sequence 3 (genes listed for only part of it)
Step 1: L-Aspartate => 4-Phospho-L-aspartate. ATP + L-Aspartate <=> ADP + 4-Phospho-L-aspartate (R00480, EC 2.7.2.4). Catalysed by aspartate kinase: EG342_23950; bifunctional aspartokinase / homoserine dehydrogenase 1: EG342_01275, EG342_08280.
Step 2: 4-Phospho-L-aspartate => L-Aspartate 4-semialdehyde. L-Aspartate 4-semialdehyde + Orthophosphate + NADP+ <=> 4-Phospho-L-aspartate + NADPH + H+ (R02291, EC 1.2.1.11). Catalysed by aspartate-semialdehyde dehydrogenase: EG342_06945.
Step 3: L-Aspartate 4-semialdehyde <=> L-Homoserine. L-Homoserine + NAD+ <=> L-Aspartate 4-semialdehyde + NADH + H+ (R01773, EC 1.1.1.3). Catalysed by bifunctional aspartokinase / homoserine dehydrogenase 1: EG342_01275, EG342_08280. Alternatively: L-Homoserine + NADP+ <=> L-Aspartate 4-semialdehyde + NADPH + H+ (R01775, EC 1.1.1.3). Catalysed by bifunctional aspartokinase / homoserine dehydrogenase 1: EG342_01275, EG342_08280.
Step 4: L-Homoserine <=> O-Succinyl-L-homoserine. Succinyl-CoA + L-Homoserine <=> CoA + O-Succinyl-L-homoserine (R01777, EC 2.3.1.46). Catalysed by homoserine O-acetyltransferase/O-succinyltransferase: EG342_08275.
Step 5: O-Succinyl-L-homoserine => L-Cystathionine. Reaction R03260. No gene is listed for this step.
Step 6: From the product of step 3: L-Homoserine => O-Phospho-L-homoserine. ATP + L-Homoserine <=> ADP + O-Phospho-L-homoserine (R01771, EC 2.7.1.39). Catalysed by homoserine kinase: EG342_01280.
Step 7: O-Phospho-L-homoserine => L-Cystathionine. Reaction R13363. No gene is listed for this step.
Step 8: L-Cystathionine => L-Homocysteine. L-Cystathionine + H2O <=> L-Homocysteine + Ammonia + Pyruvate (R01286, EC 4.4.1.13). Catalysed by cysteine-S-conjugate beta-lyase: EG342_21845.
Step 9: L-Homocysteine => L-Methionine. 5-Methyltetrahydrofolate + L-Homocysteine <=> Tetrahydrofolate + L-Methionine (R00946, EC 2.1.1.13). Catalysed by 5-methyltetrahydrofolate--homocysteine methyltransferase: EG342_08290, metH (EG342_08300). Alternatively: 5-Methyltetrahydropteroyltri-L-glutamate + L-Homocysteine <=> Tetrahydropteroyltri-L-glutamate + L-Methionine (R04405, EC 2.1.1.14). Catalysed by 5-methyltetrahydropteroyltriglutamate--homocysteine methyltransferase: EG342_19485.

## Further reactions
- S-Adenosyl-L-methionine => S-Adenosylmethioninamine. S-Adenosyl-L-methionine + H+ <=> S-Adenosylmethioninamine + CO2 (R00178, EC 4.1.1.50). Catalysed by S-adenosylmethionine decarboxylase: EG342_08110.
- S-Adenosylmethioninamine => 5'-Methylthioadenosine. S-Adenosylmethioninamine + Putrescine <=> 5'-Methylthioadenosine + Spermidine (R01920, EC 2.5.1.16). Catalysed by spermidine synthase: EG342_08130.
- 5'-Methylthioadenosine => 5-Methylthio-D-ribose. 5'-Methylthioadenosine + H2O <=> Adenine + 5-Methylthio-D-ribose (R01401, EC 3.2.2.9). Catalysed by adenosylhomocysteine nucleosidase: EG342_17815.
- S-Adenosyl-L-homocysteine => S-Ribosyl-L-homocysteine. S-Adenosyl-L-homocysteine + H2O <=> S-Ribosyl-L-homocysteine + Adenine (R00194, EC 3.2.2.9). Catalysed by adenosylhomocysteine nucleosidase: EG342_17815.
- L-Cystathionine <=> L-Cysteine. L-Cystathionine + H2O <=> L-Cysteine + Ammonia + 2-Oxobutanoate (R01001, EC 4.4.1.1). Catalysed by cystathionine gamma-lyase: EG342_24545.
- L-Methionine => Methanethiol. L-Methionine + H2O <=> Methanethiol + Ammonia + 2-Oxobutanoate (R00654, EC 4.4.1.11). Catalysed by methionine-gamma-lyase: EG342_13585.
- L-Homoserine => O-Acetyl-L-homoserine. Acetyl-CoA + L-Homoserine <=> CoA + O-Acetyl-L-homoserine (R01776, EC 2.3.1.31). Catalysed by homoserine O-acetyltransferase/O-succinyltransferase: EG342_08275.
- 2-Oxobutanoate <=> (S)-2-Aminobutanoate. (S)-2-Aminobutanoate + 2-Oxoglutarate <=> 2-Oxobutanoate + L-Glutamate (R10991, EC 2.6.1.42). Catalysed by branched-chain amino acid aminotransferase: ilvE (EG342_13385), EG342_16205.
- O-Succinyl-L-homoserine => L-Homocysteine. O-Succinyl-L-homoserine + Hydrogen sulfide <=> L-Homocysteine + Succinate (R01288, EC 2.5.1.-). Catalysed by O-succinylhomoserine sulfhydrylase: EG342_08285.
- L-Cysteine <=> Pyruvate. L-Cysteine + H2O <=> Hydrogen sulfide + Pyruvate + Ammonia (R00782, EC 4.4.1.1, 4.4.1.13). Catalysed by cystathionine gamma-lyase: EG342_24545; cysteine-S-conjugate beta-lyase: EG342_21845.
- 3-Sulfino-L-alanine => 3-Sulfinylpyruvate. 3-Sulfino-L-alanine + 2-Oxoglutarate <=> 3-Sulfinylpyruvate + L-Glutamate (R02619, EC 2.6.1.1). Catalysed by aspartate aminotransferase: EG342_01025, EG342_16315, EG342_18755.
- Mercaptopyruvate => Pyruvate. Mercaptopyruvate + Thioredoxin <=> Hydrogen sulfide + Pyruvate + Thioredoxin disulfide (R03105, EC 2.8.1.2). Catalysed by thiosulfate/3-mercaptopyruvate sulfurtransferase: EG342_05980.
- L-Cysteine <=> Mercaptopyruvate. L-Cysteine + 2-Oxoglutarate <=> Mercaptopyruvate + Glutamate (R00896, EC 2.6.1.1). Catalysed by aspartate aminotransferase: EG342_01025, EG342_16315, EG342_18755.
- L-Cysteate <=> 3-Sulfopyruvate. L-Cysteate + 2-Oxoglutarate <=> 3-Sulfopyruvate + L-Glutamate (R02433, EC 2.6.1.1). Catalysed by aspartate aminotransferase: EG342_01025, EG342_16315, EG342_18755.
- L-Cystine => Thiocysteine. L-Cystine + H2O <=> Pyruvate + Ammonia + Thiocysteine (R02408, EC 4.4.1.1, 4.4.1.13). Catalysed by cystathionine gamma-lyase: EG342_24545; cysteine-S-conjugate beta-lyase: EG342_21845.
- L-Serine => Dehydroalanine. L-Serine <=> Dehydroalanine + H2O (R00590, EC 4.3.1.17). Catalysed by L-serine dehydratase: EG342_13255.
- O-Phospho-L-serine <=> 3-Phosphonooxypyruvate. O-Phospho-L-serine + 2-Oxoglutarate <=> 3-Phosphonooxypyruvate + L-Glutamate (R04173, EC 2.6.1.52). Catalysed by phosphoserine aminotransferase: serC (EG342_16270).
- 3-Phosphonooxypyruvate <=> 3-Phospho-D-glycerate. 3-Phospho-D-glycerate + NAD+ <=> 3-Phosphonooxypyruvate + NADH + H+ (R01513, EC 1.1.1.95). Catalysed by D-3-phosphoglycerate dehydrogenase / 2-oxoglutarate reductase: EG342_03785, EG342_14395, EG342_16265.
- O-Phospho-L-serine => L-Cysteine. O-Phospho-L-serine + Hydrogen sulfide <=> L-Cysteine + Orthophosphate (R07274, EC 2.5.1.47). Catalysed by cysteine synthase: cysK.
- L-Methionine S-oxide => L-Methionine. L-Methionine + Thioredoxin disulfide + H2O <=> L-Methionine S-oxide + Thioredoxin (R02025, EC 1.8.4.14). Catalysed by L-methionine (R)-S-oxide reductase: EG342_13080.
- (2R)-3-Sulfolactate <=> 3-Sulfopyruvate. (2R)-3-Sulfolactate + NAD+ <=> 3-Sulfopyruvate + NADH + H+ (R07136, EC 1.1.1.37). Catalysed by malate dehydrogenase: EG342_24705.

This pathway is Cysteine and methionine metabolism - Chryseobacterium lactis.
KEGG pathway clac00270
Class: Metabolism > Amino acid metabolism

Cysteine and methionine are sulfur-containing amino acids. Cysteine is synthesized from serine through different pathways in different organism groups. In bacteria and plants, cysteine is converted from serine (via acetylserine) by transfer of hydrogen sulfide. In animals, methionine-derived homocysteine is used as sulfur source and its condensation product with serine (cystathionine) is converted to cysteine. Cysteine is metabolized to pyruvate in multiple routes. Methionine is an essential amino acid, which animals cannot synthesize. In bacteria and plants, methionine is synthesized from aspartate. S-Adenosylmethionine (SAM), synthesized from methionine and ATP, is a methyl group donor in many important transfer reactions including DNA methylation for regulation of gene expression. SAM may also be used to regenerate methionine in the methionine salvage pathway.

## Modules complete in this genome
- Cysteine biosynthesis, serine => cysteine (M00021)
- Methionine degradation (M00035)
- Cysteine biosynthesis, homocysteine + serine => cysteine (M00338)
